Organism: Agrobacterium fabrum str. C58. Proteins placed by automatic annotation (unreviewed entries).

Sub-pathway: D-ribose 5-phosphate from beta-D-ribopyranose
Step 2 of 2: ribokinase (EC 2.7.1.15). Genes: rbsK (Atu3068, A9CEM3), rbsK (Atu0364, A9CKC7)
  D-ribose + ATP = D-ribose 5-phosphate + ADP + H(+) [RHEA:13697]

Not placed at a step:
Member: deoxyribokinase (EC 2.7.1.229). Genes: rbsk (Atu4847, A9CH82)
  2-deoxy-D-ribose + ATP = 2-deoxy-D-ribose 5-phosphate + ADP + H(+) [RHEA:30871]

Pathway: D-ribose degradation (carbohydrate metabolism) in Agrobacterium fabrum str. C58.
